Propanoyl-CoA degradation in Sphingobium quisquiliarum P25

Class: Metabolic intermediate metabolism. Proteins placed by automatic annotation (unreviewed entries).

Sub-pathway: succinyl-CoA from propanoyl-CoA
Step 1 of 3: propionyl-CoA carboxylase (EC 6.4.1.3). Genes: L288_01235 (T0IXT8)
  propanoyl-CoA + hydrogencarbonate + ATP = (S)-methylmalonyl-CoA + ADP + phosphate + H(+) [RHEA:23720]
